FMN biosynthesis in Chloropsis hardwickii

Class: Cofactor biosynthesis. Proteins placed by automatic annotation (unreviewed entries).

Sub-pathway: FMN from riboflavin (ATP route)
Step 1 of 1: riboflavin kinase (EC 2.7.1.26). Genes: Rfk (CHLHAR_R04137, A0A850VFT3)
  riboflavin + ATP = FMN + ADP + H(+) [RHEA:14357]
